2-deoxy-D-ribose 1-phosphate degradation in Leptobrachium leishanense

Class: Carbohydrate degradation. Proteins placed by automatic annotation (unreviewed entries).

Sub-pathway: D-glyceraldehyde 3-phosphate and acetaldehyde from 2-deoxy-alpha-D-ribose 1-phosphate
Step 2 of 2: deoxyribose-phosphate aldolase (EC 4.1.2.4). Genes: DERA (A0A8C5PJT6)
  2-deoxy-D-ribose 5-phosphate = D-glyceraldehyde 3-phosphate + acetaldehyde [RHEA:12821]
